Organism: Staphylococcus piscifermentans. Proteins placed by automatic annotation (unreviewed entries).

Sub-pathway: menaquinol from 1,4-dihydroxy-2-naphthoate
Step 1 of 2: 1,4-dihydroxy-2-naphthoate polyprenyltransferase (EC 2.5.1.74). Genes: menA (SPI02_18640, A0A239U986)
  an all-trans-polyprenyl diphosphate + 1,4-dihydroxy-2-naphthoate + H(+) = a 2-demethylmenaquinol + CO2 + diphosphate [RHEA:26478]
Step 2 of 2: demethylmenaquinone methyltransferase (EC 2.1.1.163). Genes: menG (SPI02_00100, A0A239U2K9)
  a 2-demethylmenaquinol + S-adenosyl-L-methionine = a menaquinol + S-adenosyl-L-homocysteine + H(+) [RHEA:42640]

Not placed at a step:
Member: o-succinylbenzoate--CoA ligase (EC 6.2.1.26). Genes: menE (SPI02_09770, A0A239TYV3)
  2-succinylbenzoate + ATP + CoA = 2-succinylbenzoyl-CoA + AMP + diphosphate [RHEA:17009]
Member: 2-succinyl-5-enolpyruvyl-6-hydroxy-3-cyclohexene-1-carboxylic-acid synthase (EC 2.2.1.9). Genes: menD (SPI02_18620, A0A239U974)
  isochorismate + 2-oxoglutarate + H(+) = 5-enolpyruvoyl-6-hydroxy-2-succinyl-cyclohex-3-ene-1-carboxylate + CO2 [RHEA:25593]
Member: 2-succinyl-6-hydroxy-2,4-cyclohexadiene-1-carboxylate synthase (EC 4.2.99.20). Genes: menH (SPI02_18610, A0A512QP98)
  5-enolpyruvoyl-6-hydroxy-2-succinyl-cyclohex-3-ene-1-carboxylate = (1R,6R)-6-hydroxy-2-succinyl-cyclohexa-2,4-diene-1-carboxylate + pyruvate [RHEA:25597]
Member: 1,4-dihydroxy-2-naphthoyl-CoA synthase (EC 4.1.3.36). Genes: menB (SPI02_18600, A0A239U9K9)
  2-succinylbenzoyl-CoA + H(+) = 1,4-dihydroxy-2-naphthoyl-CoA + H2O [RHEA:26562]
Other members. Genes: menC (SPI02_09760, A0A239TZ21)

Pathway: menaquinone biosynthesis (quinol/quinone metabolism) in Staphylococcus piscifermentans.
